Valine, leucine and isoleucine biosynthesis in Haloquadratum walsbyi C23
Subsystem of KBase model GCF_000237865.1, a genome-scale metabolic model of Haloquadratum walsbyi C23. It holds 8 reactions and 6 genes.
The model file names no subsystems; reactions are grouped by the subsystem or pathway that their identifiers have in BiGG, VMH, KEGG or MetaCyc, so a group may be only a fragment of its pathway.

- H2O + Acetyl-CoA + 3-Methyl-2-oxobutanoate -> CoA + H+ + 2-Isopropylmalate in the cytosol. acetyl-CoA:3-methyl-2-oxobutanoate C-acetyltransferase (thioester-hydrolysing, carboxymethyl-forming) (EC 2.3.3.13, 4.1.3.12), encoded by HQRW_RS01525.
- 2-Isopropylmalate <-> H2O + 2-Isopropylmaleate in the cytosol. 2-Isopropylmalate hydro-lyase (EC 4.2.1.33), encoded by leuD [HQRW_RS09130] or leuC [HQRW_RS09125] or (leuD [HQRW_RS09130] and leuC [HQRW_RS09125]).
- 3-Isopropylmalate <-> H2O + 2-Isopropylmaleate in the cytosol. 3-Isopropylmalate hydro-lyase (EC 4.2.1.33), encoded by leuD [HQRW_RS09130] or leuC [HQRW_RS09125] or (leuD [HQRW_RS09130] and leuC [HQRW_RS09125]).
- 2-Aceto-2-hydroxybutanoate <-> (R)-3-Hydroxy-3-methyl-2-oxopentanoate in the cytosol. (S)-2-Aceto-2-hydroxybutanoate:NADP+ oxidoreductase (isomerizing) (EC 1.1.1.86, 5.4.99.3), encoded by ilvC [HQRW_RS09120].
- NADP + 2,3-Dihydroxy-3-methylvalerate <-> NADPH + H+ + (R)-3-Hydroxy-3-methyl-2-oxopentanoate in the cytosol. (R)-2,3-Dihydroxy-3-methylpentanoate:NADP+ oxidoreductase (isomerizing) (EC 1.1.1.86), encoded by ilvC [HQRW_RS09120].
- NAD + 3-Isopropylmalate <-> NADH + H+ + 2-isopropyl-3-oxosuccinate in the cytosol. 3-Isopropylmalate:NAD+ oxidoreductase (EC 1.1.1.85), encoded by HQRW_RS09135.
- 2,3-Dihydroxy-3-methylvalerate -> H2O + 3MOP in the cytosol. (R)-2,3-Dihydroxy-3-methylpentanoate hydro-lyase (EC 4.2.1.9), encoded by ilvD [HQRW_RS11325].
- NADP + 2,3-Dihydroxy-isovalerate <-> NADPH + H+ + 2-Oxo-3-hydroxyisovalerate in the cytosol. (R)-2,3-Dihydroxy-3-methylbutanoate:NADP+ oxidoreductase (isomerizing) (EC 1.1.1.86), encoded by ilvC [HQRW_RS09120].